# Protein translocation > endoplasmic reticulum > co-translational insertion system > Sec61 subcomplex > subunit gamma

Organism: Fragaria vesca
Source: MapMan bin assignment (PLAZA 5.0)

Genes assigned to this bin (2):
- FvH4_5g21410
- FvH4_5g08390

Identifier: 23.3.1.3.3
Parent bin: Protein translocation > endoplasmic reticulum > co-translational insertion system > Sec61 subcomplex
